A KEGG organism pathway
Organism: Desulfobacca acetoxidans (Prokaryotes > Bacteria > Thermodesulfobacteriota > Desulfobacca)
Derived from the reference map by orthology, which does not show that the pathway is active here.
Only part of this genome's gene assignments is listed here.

Reactions:
  sn-Glycerol 3-phosphate => 1-Acyl-sn-glycerol 3-phosphate. sn-Glycerol 3-phosphate + Acyl-CoA <=> 1-Acyl-sn-glycerol 3-phosphate + CoA (R00851, EC 2.3.1.15). Catalysed by glycerol-3-phosphate O-acyltransferase: Desac_1025.
  1-Acyl-sn-glycerol 3-phosphate => Phosphatidate. Phosphatidate + CoA <=> 1-Acyl-sn-glycerol 3-phosphate + Acyl-CoA (R02241, EC 2.3.1.51). Catalysed by 1-acyl-sn-glycerol-3-phosphate acyltransferase: Desac_0811, Desac_2276.
  UDP-glucose => UDP-6-sulfoquinovose. UDP-glucose + Sulfite <=> UDP-6-sulfoquinovose + H2O (R05775, EC 3.13.1.1). Catalysed by UDP-sulfoquinovose synthase: Desac_2658.
  Acyl phosphate + sn-Glycerol 3-phosphate => 1-Acyl-sn-glycerol 3-phosphate. Acyl phosphate + sn-Glycerol 3-phosphate <=> 1-Acyl-sn-glycerol 3-phosphate + Orthophosphate (R12241, EC 2.3.1.275). Catalysed by acyl phosphate:glycerol-3-phosphate acyltransferase: Desac_0279.

The pathway described above: Glycerolipid metabolism - Desulfobacca acetoxidans
KEGG pathway dao00561
Class: Metabolism > Lipid metabolism
